Lysine biosynthesis II

Organism: Jatropha curcas
Source: Plant Reactome R-JCU-1119283; GO: obsolete L-lysine biosynthetic process via diaminopimelate and L-2-acetamido-6-oxoheptanedioate (GO:0033360)

Inferred computationally, by protein orthology, from the curated rice pathway; names of forms and residue numbers follow that pathway's proteins.

Parent pathway: Amino acid biosynthesis

Steps in order:

Step 1: aspartate kinase
L-Asp + ATP -> L-aspartyl-4-phosphate + ADP
Location: cytosol
Catalyst: aspartate kinase, aspartate kinase activity (EC 2.7.2.4)
Where:
  L-Asp = L-aspartate(1-)
  L-aspartyl-4-phosphate = 4-phospho-L-aspartic acid
  aspartate kinase = any of Homologues of aspartokinase (LOC_OS03G63330.1), JcCB0007551.20
  Homologues of aspartokinase (LOC_OS03G63330.1) = any of JcCB0302671.10, JMS23C14r.10, JcCA0312961.10
Followed by: step 2
Leads on, in another pathway, to: aspartate-semialdehyde dehydrogenase plastidic (in Lysine biosynthesis VI)

Step 2: aspartate-semialdehyde dehydrogenase
L-aspartyl-4-phosphate + NADPH + H+ -> L-aspartate-semialdehyde + NADP+ + Pi
Location: cytosol
Catalyst: aspartate-semialdehyde dehydrogenase, aspartate-semialdehyde dehydrogenase (NADP+) activity (EC 1.2.1.11)
Where:
  L-aspartate-semialdehyde = L-aspartic 4-semialdehyde
  aspartate-semialdehyde dehydrogenase = any of Homologues of semialdehyde dehydrogenase (LOC_OS03G42110.1), JcCA0315091.30
  Homologues of semialdehyde dehydrogenase (LOC_OS03G42110.1) = any of JcCB0770041.10, JcCA0147051.20
Followed by: step 3
Leads on, in another pathway, to: homoserine dehydrogenase (in Homoserine biosynthesis)

Step 3: dihydrodipicolinate synthase
L-aspartate-semialdehyde + PYR -> L-2,3-dihydrodipicolinate + 2 H2O
Location: cytosol
Catalyst: Homologues of dihydrodipicolinate synthase (LOC_OS04G48540.1), 4-hydroxy-tetrahydrodipicolinate synthase activity (EC 4.3.3.7)
Where:
  PYR = pyruvate
  L-2,3-dihydrodipicolinate = (S)-2,3-dihydrodipicolinic acid
  Homologues of dihydrodipicolinate synthase (LOC_OS04G48540.1) = any of JcCB0456881.10, JcCB0356071.10, JcCA0308351.20
Followed by: step 4
Leads on, in another pathway, to: dihydrodipicolinate reductase plastidic (in Lysine biosynthesis VI)

Step 4: dihydrodipicolinate reductase
L-2,3-dihydrodipicolinate + NAD(P)H + H+ -> tetrahydrodipicolinate + NAD(P)+
Location: cytosol
Catalyst: dihydrodipicolinate reductase, 4-hydroxy-tetrahydrodipicolinate reductase activity (EC 1.17.1.8)
Where:
  NAD(P)H = any of NADH, NADPH
  tetrahydrodipicolinate = (S)-2,3,4,5-tetrahydrodipicolinate(2-)
  NAD(P)+ = any of NAD+, NADP+
  dihydrodipicolinate reductase = any of JcCA0245241.10, Homologues of semialdehyde dehydrogenase (LOC_OS03G42110.1), JcCA0144381.10, Homologues of uncharacterized protein ycf39 (LOC_OS08G44000.1), Homologues of glyceraldehyde-3-phosphate dehydrogenase (LOC_OS04G40950.1), Homologues of glyceraldehyde-3-phosphate dehydrogenase (LOC_OS08G03290.1)
  Homologues of uncharacterized protein ycf39 (LOC_OS08G44000.1) = any of JcCB0189561.10, JcCA0145861.10
  Homologues of glyceraldehyde-3-phosphate dehydrogenase (LOC_OS04G40950.1) = any of JcCA0065831.10, JcCA0080591.10, JcCA0220511.20
  Homologues of glyceraldehyde-3-phosphate dehydrogenase (LOC_OS08G03290.1) = any of JcCA0065831.10, JcCA0080591.10, JcCA0220511.20
Leads on, in another pathway, to: diaminopimelate aminotransferase plastidic (in Lysine biosynthesis VI)

Step 5: diaminopimelate epimerase
L,L-diaminopimelate -> meso-diaminopimelate
Location: cytosol
Catalyst: JcCB0247731.10, diaminopimelate epimerase activity (EC 5.1.1.7)
Where:
  L,L-diaminopimelate = LL-2,6-diaminopimelic acid
  meso-diaminopimelate = meso-2,6-diaminopimelic acid
Followed by: step 6
Leads on, in another pathway, to: diaminopimelate decarboxylase plastidic (in Lysine biosynthesis VI)

Step 6: diaminopimelate decarboxylase
meso-diaminopimelate -> CO2 + L-Lys
Location: cytosol
Catalyst: Homologues of pyridoxal-dependent decarboxylase protein (LOC_OS02G24354.1), diaminopimelate decarboxylase activity (EC 4.1.1.20)
Where:
  L-Lys = L-lysinium(1+)
  Homologues of pyridoxal-dependent decarboxylase protein (LOC_OS02G24354.1) = any of JcCA0146681.10, JcCD0077184.10, JcCB0763251.10, JcCB0342441.10, JcCB0549541.10, JcCA0045271.10

Genes (24): JMS23C14r.10, JcCA0045271.10, JcCA0065831.10, JcCA0080591.10, JcCA0144381.10, JcCA0145861.10, JcCA0146681.10, JcCA0147051.20, JcCA0220511.20, JcCA0245241.10, JcCA0308351.20, JcCA0312961.10, JcCA0315091.30, JcCB0007551.20, JcCB0189561.10, JcCB0247731.10, JcCB0302671.10, JcCB0342441.10, JcCB0356071.10, JcCB0456881.10, JcCB0549541.10, JcCB0763251.10, JcCB0770041.10, JcCD0077184.10